Organism: Tarenaya hassleriana
Source: MapMan bin assignment (PLAZA 5.0)

Genes assigned to this bin (10):
THA.LOC104817347, THA.LOC104817352, THA.LOC104817353, THA.LOC104817358, THA.LOC104821365, THA.LOC104821366, THA.LOC104821813, THA.LOC104821823, THA.LOC104823804, THA.LOC104827625

MapMan bin: Protein translocation > mitochondrion > inner mitochondrion membrane presequence-dependent insertion system > membrane insertase (Oxa1)
Identifier: 23.2.5.1
Parent bin: Protein translocation > mitochondrion > inner mitochondrion membrane presequence-dependent insertion system
